MapMan bin: Solute transport > carrier-mediated transport > MFS superfamily > phosphate transporter (PHT4)
Species: Carica papaya
Database: MapMan bin assignment (PLAZA 5.0)
Identifier: 24.2.2.7
Parent bin: Solute transport > carrier-mediated transport > MFS superfamily

Genes assigned to this bin (6):
- Cpa.g.sc112.62
- Cpa.g.sc56.114
- Cpa.g.sc112.47
- Cpa.g.sc1323.2
- Cpa.g.sc11.15
- Cpa.g.sc277.4
